# Cellular respiration > tricarboxylic acid cycle > 2-oxoglutarate dehydrogenase complex > component E2

Organism: Triticum dicoccoides
Source: MapMan bin assignment (PLAZA 5.0)

Genes assigned to this bin (4):
LOC119286701, LOC119295037, TRIDC2AG004360, TRIDC2BG004950

Identifier: 2.3.4.2
Parent bin: Cellular respiration > tricarboxylic acid cycle > 2-oxoglutarate dehydrogenase complex
